Carbohydrate metabolism > trehalose metabolism > trehalose-6-phosphate synthase
Marchantia polymorpha, MapMan bin assignment (PLAZA 5.0)

Identifier: 3.3.1
Parent bin: Carbohydrate metabolism > trehalose metabolism

Genes assigned to this bin (1):
- Mapoly0056s0103
